Non-homologous end-joining - Rhizobium tumorigenes
KEGG pathway rtu03450
Organism: Rhizobium tumorigenes (Prokaryotes > Bacteria > Alphaproteobacteria > Rhizobium)
Derived from the reference map by orthology, which does not show that the pathway is active here.
Class: Genetic Information Processing > Replication and repair

Nonhomologous end joining (NHEJ) eliminates DNA double-strand breaks (DSBs) by direct ligation. NHEJ involves binding of the KU heterodimer to double-stranded DNA ends, recruitment of DNA-PKcs (MRX complex in yeast), processing of ends, and recruitment of the DNA ligase IV (LIG4)-XRCC4 complex, which brings about ligation. A recent study shows that bacteria accomplish NHEJ using just two proteins (Ku and DNA ligase), whereas eukaryotes require many factors. NHEJ repairs DSBs at all stages of the cell cycle, bringing about the ligation of two DNA DSBs without the need for sequence homology, and so is error-prone.

Genes:
  PR017_17610: Ku protein [K10979]
  PR017_17615: Ku protein [K10979]
  ligD (PR017_17865): non-homologous end-joining DNA ligase [K01971; EC 6.5.1.1]
  ligD (PR017_21955): non-homologous end-joining DNA ligase [K01971; EC 6.5.1.1]
  ligD (PR017_26710): DNA ligase [K01971; EC 6.5.1.1]
